A KEGG organism pathway
Organism: Microbacterium lemovicicum (Prokaryotes > Bacteria > Actinomycetota > Microbacterium)
Derived from the reference map by orthology, which does not show that the pathway is active here.

Reaction sequence 1
(1) D-Glucose 1-phosphate => dTDP-glucose. dTTP + D-Glucose 1-phosphate <=> Diphosphate + dTDP-glucose (R02328, EC 2.7.7.24). Catalysed by glucose-1-phosphate thymidylyltransferase: rmlA (CVS47_00753).
(2) dTDP-glucose => dTDP-4-oxo-6-deoxy-D-glucose. dTDP-glucose <=> dTDP-4-oxo-6-deoxy-D-glucose + H2O (R06513, EC 4.2.1.46). Catalysed by dTDP-glucose 4,6-dehydratase: rmlB (CVS47_00754).
(3) dTDP-4-oxo-6-deoxy-D-glucose <=> dTDP-4-dehydro-beta-L-rhamnose (R06514, EC 5.1.3.13). Catalysed by dTDP-4-dehydrorhamnose 3,5-epimerase/reductase: rfbC (CVS47_00755).
(4) dTDP-4-dehydro-beta-L-rhamnose => dTDP-L-rhamnose. dTDP-L-rhamnose + NADP+ <=> dTDP-4-dehydro-beta-L-rhamnose + NADPH + H+ (R02777, EC 1.1.1.133). Catalysed by dTDP-4-dehydrorhamnose 3,5-epimerase/reductase: rfbC.

Further reactions
* D-Glucose 1-phosphate <=> D-Glucose 6-phosphate (R08639, EC 5.4.2.2). Catalysed by phosphoglucomutase: pgm (CVS47_02857).
* 1D-myo-Inositol 3-phosphate => myo-Inositol. 1D-myo-Inositol 3-phosphate + H2O <=> myo-Inositol + Orthophosphate (R01187, EC 3.1.3.25). Catalysed by myo-inositol-1(or 4)-monophosphatase: suhB (CVS47_02566).
* D-Glucose => D-Glucose 6-phosphate. ATP + D-Glucose <=> ADP + D-Glucose 6-phosphate (R00299, EC 2.7.1.2). Catalysed by glucokinase: mak (CVS47_00646), glkA (CVS47_01156).

Compounds on the reference map, across all species
D-Glucose; D-Glucose 6-phosphate; D-Glucose 1-phosphate; myo-Inositol; Streptomycin; dTDP-4-dehydro-beta-L-rhamnose; 2,4,6/3,5-Pentahydroxycyclohexanone; dTDP-glucose; Streptidine 6-phosphate; Streptomycin 6-phosphate; 1-Amino-1-deoxy-scyllo-inositol; Dihydrostreptomycin 6-phosphate; 1-Amino-1-deoxy-scyllo-inositol 4-phosphate; 1-Guanidino-1-deoxy-scyllo-inositol 4-phosphate; 1D-1-Guanidino-3-amino-1,3-dideoxy-scyllo-inositol; dTDP-L-rhamnose; dTDP-L-dihydrostreptose; 1D-myo-Inositol 3-phosphate; 1-Guanidino-1-deoxy-scyllo-inositol; 1D-1-Guanidino-1-deoxy-3-dehydro-scyllo-inositol; O-(1->4)-alpha-L-Dihydrostreptosyl-streptidine 6-phosphate; NDP-N-methyl-L-glucosamine; N1-Amidinostreptamine 6-phosphate; dTDP-4-oxo-6-deoxy-D-glucose

Name of this pathway: Streptomycin biosynthesis - Microbacterium lemovicicum
KEGG pathway mlv00521
Class: Metabolism > Biosynthesis of other secondary metabolites

Streptomycin is an aminocyclitol-aminoglycoside antibiotic produced by Streptomyces griseus. Streptomycin consists of aminocyclitol (streptidine), 6-deoxyhexose (streptose), and N-methyl-L-glucosamine moieties, which are formed by independent biosynthetic pathways. All of the moieties are derived from D-glucose. The streptidine moiety is synthesized via myo-inositol, which is then oxidized at C-1 and transaminated to give scyllo-inosamine. After phosphorylation, the compound is transamidinated by arginine. The same procedure is repeated at the C-3 position. The streptose moiety is made from D-glucose via a dTDP-glucose pathway. The exact biosynthetic route for the N-methyl-L-glucosamine moiety is unknown, though the biosynthetic gene cluster have been proposed.

Modules complete in this genome
* dTDP-L-Rha biosynthesis, Glc-1P => dTDP-L-Rha (M00793)

Related pathways
* Polyketide sugar unit biosynthesis
